Organism: Pedobacter polaris. Proteins placed by automatic annotation (unreviewed entries).

Sub-pathway: D-ribose 5-phosphate from D-ribulose 5-phosphate (non-oxidative stage)
Step 1 of 1: ribose-5-phosphate isomerase (EC 5.3.1.6). Genes: rpiA (FA048_14040, A0A4U1CR94)
  aldehydo-D-ribose 5-phosphate = D-ribulose 5-phosphate [RHEA:14657]

Sub-pathway: D-glyceraldehyde 3-phosphate and beta-D-fructose 6-phosphate from D-ribose 5-phosphate and D-xylulose 5-phosphate (non-oxidative stage)
Step 2 of 3: transaldolase (EC 2.2.1.2). Genes: fsa (FA048_08210, A0A4V5P2Y2)
  D-sedoheptulose 7-phosphate + D-glyceraldehyde 3-phosphate = D-erythrose 4-phosphate + beta-D-fructose 6-phosphate [RHEA:17053]

Sub-pathway: D-ribulose 5-phosphate from D-glucose 6-phosphate (oxidative stage)
Step 1 of 3: glucose-6-phosphate dehydrogenase (NADP(+)) (EC 1.1.1.49); glucose-6-phosphate dehydrogenase [NAD(P)(+)] (EC 1.1.1.363). Genes: zwf (FA048_09180, A0A4U1CRQ2)
  D-glucose 6-phosphate + NADP(+) = 6-phospho-D-glucono-1,5-lactone + NADPH + H(+) [RHEA:15841]
Step 2 of 3: 6-phosphogluconolactonase (EC 3.1.1.31). Genes: pgl (FA048_09185, A0A4U1CRM5)
  6-phospho-D-glucono-1,5-lactone + H2O = 6-phospho-D-gluconate + H(+) [RHEA:12556]
Step 3 of 3: phosphogluconate dehydrogenase (NADP(+)-dependent, decarboxylating) (EC 1.1.1.44). Genes: gndA (FA048_09175, A0A4V5NZX3)
  6-phospho-D-gluconate + NADP(+) = D-ribulose 5-phosphate + CO2 + NADPH [RHEA:10116]

Pathway: pentose phosphate pathway (carbohydrate degradation) in Pedobacter polaris.
